Organism: Amycolatopsis endophytica. Proteins placed by automatic annotation (unreviewed entries).

Sub-pathway: 5-aminolevulinate from L-glutamyl-tRNA(Glu)
Step 1 of 2: glutamyl-tRNA reductase (EC 1.2.1.70). Genes: hemA (HNR02_001328, A0A853AZF6)
  (S)-4-amino-5-oxopentanoate + tRNA(Glu) + NADP(+) = L-glutamyl-tRNA(Glu) + NADPH + H(+) [RHEA:12344]
Step 2 of 2: glutamate-1-semialdehyde 2,1-aminomutase (EC 5.4.3.8). Genes: hemL (HNR02_001321, A0A853AZ20)
  (S)-4-amino-5-oxopentanoate = 5-aminolevulinate [RHEA:14265]

Sub-pathway: coproporphyrinogen-III from 5-aminolevulinate
Step 1 of 4: porphobilinogen synthase (EC 4.2.1.24). Genes: HNR02_001325 (A0A853AZC9)
  2 5-aminolevulinate = porphobilinogen + 2 H2O + H(+) [RHEA:24064]
Step 4 of 4: uroporphyrinogen decarboxylase (EC 4.1.1.37). Genes: hemE (HNR02_003978, A0A853B776)
  uroporphyrinogen III + 4 H(+) = coproporphyrinogen III + 4 CO2 [RHEA:19865]

Pathway: protoporphyrin-IX biosynthesis (porphyrin-containing compound metabolism) in Amycolatopsis endophytica.
